Path2Models BMID000000140895: Chloroalkane and chloroalkene degradation
Organism: Caldicellulosiruptor kristjanssonii (strain ATCC 700853 / DSM 12137 / I77R1B)
3 reactions and 4 genes.
The model assigns no subsystems; reactions are grouped by the KEGG pathway of their KEGG reaction, so a group may be only a fragment of its pathway. Arrows are two-way because the pipeline did not curate directions.

- 2 H(+) + reduced ferredoxin + H2O + ATP + acetylene ⇌ oxidized ferredoxin + ADP + phosphate + ethene in the intracellular. reduced ferredoxin:acetylene oxidoreductase (ATP-hydrolysing) (EC 1.18.6.1), encoded by Calkr_1794 or Calkr_1795 or Calkr_1798.
- H(+) + NADH(2-) + trans-3-Chloroallyl aldehyde ⇌ 3-chloroprop-2-en-1-ol + NAD(+) in the intracellular. trans-3-Chloro-2-propene-1-ol:NAD+ oxidoreductase (EC 1.1.1.1), encoded by Calkr_0097.
- H(+) + NADH(2-) + cis-3-Chloroallyl aldehyde ⇌ cis-3-chloroprop-2-en-1-ol + NAD(+) in the intracellular. cis-3-chloro-2-propene-1-ol:NAD+ oxidoreductase (EC 1.1.1.1), encoded by Calkr_0097.

Genes: Calkr_1794, Calkr_1795, Calkr_1798, Calkr_0097